Arabinogalactan biosynthesis - Mycobacterium - Rathayibacter tritici
KEGG pathway rtn00572
Organism: Rathayibacter tritici (Prokaryotes > Bacteria > Actinomycetota > Rathayibacter)
Genes are placed on KEGG's reference pathway by orthology. The organism may not use every step.
Only part of this genome's gene assignments is listed here.
Class: Metabolism > Glycan biosynthesis and metabolism

[Reactions]
Decaprenol phosphate + UDP-N-acetyl-D-glucosamine => GlcNAc-pyrophosphoryldecaprenol. UDP-N-acetyl-D-glucosamine + Decaprenol phosphate <=> UMP + GlcNAc-pyrophosphoryldecaprenol (R12075, EC 2.7.8.35). Catalysed by UDP-GlcNAc:undecaprenyl-phosphate/decaprenyl-phosphate GlcNAc-1-phosphate transferase: A6122_1728.
GlcNAc-pyrophosphoryldecaprenol + dTDP-L-rhamnose => Rhamnosyl-N-acetyl-glucosaminyl-decaprenyl diphosphate. dTDP-L-rhamnose + GlcNAc-pyrophosphoryldecaprenol <=> dTDP + Rhamnosyl-N-acetyl-glucosaminyl-decaprenyl diphosphate (R12077, EC 2.4.1.289). Catalysed by N-acetylglucosaminyl-diphospho-decaprenol L-rhamnosyltransferase: A6122_0119, A6122_1934.
